One subsystem of ecHumanGEM (ecModels, model), a genome-scale metabolic model of Homo sapiens: 20 reactions and 11 genes.

1. HMR_3866
   3-sulfinylpyruvic acid + H2O → H+ + pyruvate + sulfite  (mitochondria)

2. HMR_4188
   2 H+ + 4 NADPH + PAPS → activated sulphur + 3 H2O + 4 NADP+ + PAP  (cytosol)

3. (arm)
   H2O + PAP → pmet_HMR_4084  (cytosol)
   Genes: BPNT2 or BPNT1

4. (No1)
   pmet_HMR_4084 + 0.0005787 prot_Q9NX62 → AMP + Pi  (cytosol)
   Genes: BPNT2

5. (No2)
   pmet_HMR_4084 + 2.8607e-07 prot_O95861 → AMP + Pi  (cytosol)
   Genes: BPNT1

6. (No1)
   3-sulfinoalanine + AKG + H+ + 8.6266e-07 prot_P17174 → 3-sulfinylpyruvic acid + glutamate  (cytosol)
   Genes: GOT1

7. HMR_3851
   3-sulfinylpyruvic acid + H2O → H+ + pyruvate + sulfite  (cytosol)

8. (No1)
   SAM + THF + 3.1566e-06 prot_P50135 → 5-methyl-THF + SAH  (cytosol)
   Genes: HNMT

9. (arm)
   H2O + PAPS → pmet_HMR_4187  (cytosol)
   Genes: BPNT2 or BPNT1

10. (No1)
   0.0005787 prot_Q9NX62 + pmet_HMR_4187 → adenylyl sulfate + Pi  (cytosol)
   Genes: BPNT2

11. (No2)
   2.8607e-07 prot_O95861 + pmet_HMR_4187 → adenylyl sulfate + Pi  (cytosol)
   Genes: BPNT1

12. (arm)
   dimethylglycine + H+ + SAH → pmet_HMR_4701  (cytosol)
   Genes: SARDH or DMGDH

13. (No1)
   0.0042735 prot_Q9UL12 + pmet_HMR_4701 → SAM + sarcosine  (cytosol)
   Genes: SARDH

14. (No2)
   0.00092593 prot_Q9UI17 + pmet_HMR_4701 → SAM + sarcosine  (cytosol)
   Genes: DMGDH

15. (No1)
   H2O + H2S2O3 + 3.858e-09 prot_P17516 → 2 H+ + H2S + sulfate  (cytosol)
   Genes: AKR1C4

16. (arm)
   SAM → pmet_HMR_4842  (cytosol)
   Genes: ALDH3B1 or ALDH3A1 or ALDH3B2 or ALDH1A3

17. (No1)
   5.2411e-06 prot_P43353 + pmet_HMR_4842 → activated methyl group + SAH  (cytosol)
   Genes: ALDH3B1

18. (No2)
   5.2411e-06 prot_P30838 + pmet_HMR_4842 → activated methyl group + SAH  (cytosol)
   Genes: ALDH3A1

19. (No3)
   5.2411e-06 prot_P48448 + pmet_HMR_4842 → activated methyl group + SAH  (cytosol)
   Genes: ALDH3B2

20. (No4)
   5.2411e-06 prot_P47895 + pmet_HMR_4842 → activated methyl group + SAH  (cytosol)
   Genes: ALDH1A3

Genes: GOT1, HNMT, BPNT2, BPNT1, SARDH, DMGDH, AKR1C4, ALDH3B1, ALDH3A1, ALDH3B2, ALDH1A3

Subsystem: Sulfur metabolism